EMBL GEMs Halofilum ochraceum XJ16: Valine, leucine, and isoleucine metabolism
Organism: Halofilum ochraceum XJ16
21 reactions and 20 genes.
The model file names no subsystems; reactions are grouped by the subsystem or pathway that their identifiers have in BiGG, VMH, KEGG or MetaCyc, so a group may be only a fragment of its pathway.

1. 3-hydroxyisobutyryl-CoA hydrolase, EC 3.1.2.4
   H2O + (S)-3-Hydroxyisobutyryl-CoA -> Coenzyme A + H+ + 3-Hydroxy-2-methylpropanoate  (cytosol)
   Genes: WP_083330661.1

2. 3-hydroxyisobutyrate dehydrogenase, EC 1.1.1.35
   Nicotinamide adenine dinucleotide + 3-Hydroxy-2-methylpropanoate -> H+ + Nicotinamide adenine dinucleotide - reduced + (S)-Methylmalonate semialdehyde  (cytosol)

3. Acetolactate synthase, EC 2.2.1.6
   H+ + 2 Pyruvate -> (S)-2-Acetolactate + CO2  (cytosol)
   Genes: WP_067563203.1 and WP_067563207.1

4. Ketol-acid reductoisomerase (2,3-dihydroxy-3-methylbutanoate), EC 1.1.1.86
   (R)-2,3-Dihydroxy-3-methylbutanoate + Nicotinamide adenine dinucleotide phosphate <-> (S)-2-Acetolactate + H+ + Nicotinamide adenine dinucleotide phosphate - reduced  (cytosol)
   Genes: WP_067563200.1

5. Acyl CoA dehydrogenase  isobutyryl CoA, EC 1.3.99.2
   O2 + 2 Isobutyryl-CoA -> 2 H2O + 2 2-Methylprop-2-enoyl-CoA  (cytosol)
   Genes: WP_070988518.1

6. Dihydroxy-acid dehydratase (2,3-dihydroxy-3-methylbutanoate), EC 4.2.1.9
   (R)-2,3-Dihydroxy-3-methylbutanoate -> 3-Methyl-2-oxobutanoate + H2O  (cytosol)
   Genes: WP_067561016.1 or WP_070988187.1

7. 2-isopropylmalate synthase, EC 2.3.3.13
   3-Methyl-2-oxobutanoate + Acetyl-CoA + H2O -> 3-Carboxy-3-hydroxy-4-methylpentanoate + Coenzyme A + H+  (cytosol)
   Genes: WP_067563171.1

8. 2-isopropylmalate hydratase, EC 4.2.1.33
   2-Isopropylmaleate + H2O <-> 3-Carboxy-3-hydroxy-4-methylpentanoate  (cytosol)
   Genes: WP_070989926.1 or (WP_070989794.1 and WP_070989926.1)

9. Valine dehydrogenase, EC 1.4.1.23, 1.4.1.9
   H2O + Nicotinamide adenine dinucleotide + L-Valine <-> 3-Methyl-2-oxobutanoate + H+ + Nicotinamide adenine dinucleotide - reduced + Ammonium  (cytosol)
   Genes: WP_070988284.1

10. Valine transaminase, EC 2.6.1.6
   2-Oxoglutarate + L-Valine <-> 3-Methyl-2-oxobutanoate + L-Glutamate  (cytosol)
   Genes: WP_067560798.1 or WP_067561298.1 or WP_070988273.1 or WP_083330886.1

11. Isoleucine transaminase, EC 2.6.1.42
   2-Oxoglutarate + L-Isoleucine <-> (S)-3-Methyl-2-oxopentanoate + L-Glutamate  (cytosol)
   Genes: WP_067560798.1 or WP_067561298.1 or WP_083330886.1

12. Leucine transaminase, EC 2.6.1.67
   2-Oxoglutarate + L-Leucine <-> 4-Methyl-2-oxopentanoate + L-Glutamate  (cytosol)
   Genes: WP_067561298.1 or WP_070988273.1 or WP_083330886.1

13. Leucine transaminase (irreversible), EC 2.6.1.67
   4-Methyl-2-oxopentanoate + L-Glutamate -> 2-Oxoglutarate + L-Leucine  (cytosol)
   Genes: WP_067560798.1

14. L leucine dehydrogenase, EC 1.4.1.9
   H2O + L-Leucine + Nicotinamide adenine dinucleotide <-> 4-Methyl-2-oxopentanoate + H+ + Nicotinamide adenine dinucleotide - reduced + Ammonium  (cytosol)
   Genes: WP_070988284.1

15. 3-isopropylmalate dehydrogenase, EC 1.1.1.85
   3-Carboxy-2-hydroxy-4-methylpentanoate + Nicotinamide adenine dinucleotide -> 3-Carboxy-4-methyl-2-oxopentanoate + H+ + Nicotinamide adenine dinucleotide - reduced  (cytosol)
   Genes: WP_070989792.1

16. 2-Oxo-4-methyl-3-carboxypentanoate decarboxylation, EC 1.1.1.85
   3-Carboxy-4-methyl-2-oxopentanoate + H+ -> 4-Methyl-2-oxopentanoate + CO2  (cytosol)
   Genes: none (spontaneous)

17. 3-isopropylmalate dehydratase, EC 4.2.1.33
   3-Carboxy-2-hydroxy-4-methylpentanoate <-> 2-Isopropylmaleate + H2O  (cytosol)
   Genes: WP_070989926.1 or (WP_070989794.1 and WP_070989926.1)

18. L-threonine deaminase, EC 4.3.1.19
   L-Threonine -> 2-Oxobutanoate + Ammonium  (cytosol)
   Genes: WP_067561287.1 or WP_067561796.1 or WP_070989089.1 or WP_070989362.1

19. 2-aceto-2-hydroxybutanoate synthase, EC 2.2.1.6
   2-Oxobutanoate + H+ + Pyruvate -> (S)-2-Aceto-2-hydroxybutanoate + CO2  (cytosol)
   Genes: WP_067563203.1 and WP_067563207.1

20. Ketol-acid reductoisomerase (2-Acetolactate), EC 1.1.1.86
   (S)-2-Aceto-2-hydroxybutanoate + H+ + Nicotinamide adenine dinucleotide phosphate - reduced <-> (R)-2,3-Dihydroxy-3-methylpentanoate + Nicotinamide adenine dinucleotide phosphate  (cytosol)
   Genes: WP_067563200.1

21. Dihydroxy-acid dehydratase (2,3-dihydroxy-3-methylpentanoate), EC 4.2.1.9
   (R)-2,3-Dihydroxy-3-methylpentanoate -> (S)-3-Methyl-2-oxopentanoate + H2O  (cytosol)
   Genes: WP_067561016.1 or WP_070988187.1

Genes: WP_083330661.1, WP_067563203.1, WP_067563207.1, WP_070988518.1, WP_067561016.1, WP_070988187.1, WP_067560798.1, WP_067561298.1, WP_083330886.1, WP_070989792.1, WP_070989926.1, WP_070989794.1, WP_067563171.1, WP_067563200.1, WP_070988273.1, WP_070988284.1, WP_067561287.1, WP_067561796.1, WP_070989089.1, WP_070989362.1